# Terpenoid backbone biosynthesis - Amycolatopsis rhizosphaerihabitans
KEGG pathway arhi00900
Organism: Amycolatopsis rhizosphaerihabitans (Prokaryotes > Bacteria > Actinomycetota > Amycolatopsis)
The steps and any description are KEGG's general ones. This genome's genes are matched to them by orthology.
Only part of this genome's gene assignments is listed here.
Class: Metabolism > Metabolism of terpenoids and polyketides

Terpenoids, also known as isoprenoids, are a large class of natural products consisting of isoprene (C5) units. There are two biosynthetic pathways, the mevalonate pathway and the non-mevalonate pathway or the MEP/DOXP pathway, for the terpenoid building blocks: isopentenyl diphosphate (IPP) and dimethylallyl diphosphate (DMAPP). The action of prenyltransferases then generates higher-order building blocks: geranyl diphosphate (GPP), farsenyl diphosphate (FPP), and geranylgeranyl diphosphate (GGPP), which are the precursors of monoterpenoids (C10), sesquiterpenoids (C15), and diterpenoids (C20), respectively. Condensation of these building blocks gives rise to the precursors of sterols (C30) and carotenoids (C40). The MEP/DOXP pathway is absent in higher animals and fungi, but in green plants the MEP/DOXP and mevalonate pathways co-exist in separate cellular compartments. The MEP/DOXP pathway, operating in the plastids, is responsible for the formation of essential oil monoterpenes and linalyl acetate, some sesquiterpenes, diterpenes, and carotenoids and phytol. The mevalonate pathway, operating in the cytosol, gives rise to triterpenes, sterols, and most sesquiterpenes.

Reactions:
- Acetyl-CoA <=> Acetoacetyl-CoA. 2 Acetyl-CoA <=> CoA + Acetoacetyl-CoA (R00238, EC 2.3.1.9). Catalysed by acetyl-CoA C-acetyltransferase: AB5I40_33535.
- 2-C-Methyl-D-erythritol 2,4-cyclodiphosphate => 1-Hydroxy-2-methyl-2-butenyl 4-diphosphate. 2-C-Methyl-D-erythritol 2,4-cyclodiphosphate + 2 Reduced ferredoxin <=> 1-Hydroxy-2-methyl-2-butenyl 4-diphosphate + H2O + 2 Oxidized ferredoxin (R08689, EC 1.17.7.1). Catalysed by (E)-4-hydroxy-3-methylbut-2-enyl-diphosphate synthase: ispG (AB5I40_16435).
- 2-C-Methyl-D-erythritol 2,4-cyclodiphosphate => 1-Hydroxy-2-methyl-2-butenyl 4-diphosphate. 1-Hydroxy-2-methyl-2-butenyl 4-diphosphate + H2O + Oxidized flavodoxin <=> 2-C-Methyl-D-erythritol 2,4-cyclodiphosphate + Reduced flavodoxin (R10859, EC 1.17.7.3). Catalysed by (E)-4-hydroxy-3-methylbut-2-enyl-diphosphate synthase: ispG.
